L-homocysteine biosynthesis in Aeromicrobium flavum

Class: Amino-acid biosynthesis. Proteins placed by automatic annotation (unreviewed entries).

Sub-pathway: L-homocysteine from S-adenosyl-L-homocysteine
Step 1 of 1: adenosylhomocysteinase (EC 3.13.2.1). Genes: ahcY (AFL01nite_20090, A0A512HW57)
  S-adenosyl-L-homocysteine + H2O = L-homocysteine + adenosine [RHEA:21708]
